Biotin biosynthesis in Xanthomonas pisi

Class: Cofactor biosynthesis. Proteins placed by automatic annotation (unreviewed entries).

Sub-pathway: 7,8-diaminononanoate from 8-amino-7-oxononanoate (SAM route)
Step 1 of 1: adenosylmethionine--8-amino-7-oxononanoate transaminase (EC 2.6.1.62). Genes: bioA (XpiCFBP4643_15570, A0A2S7D0Q5)
  (8S)-8-amino-7-oxononanoate + S-adenosyl-L-methionine = S-adenosyl-4-methylsulfanyl-2-oxobutanoate + (7R,8S)-7,8-diammoniononanoate [RHEA:16861]

Sub-pathway: biotin from 7,8-diaminononanoate
Step 1 of 2: dethiobiotin synthase (EC 6.3.3.3). Genes: bioD (XpiCFBP4643_11195, A0A2S7D2W7)
  (7R,8S)-7,8-diammoniononanoate + CO2 + ATP = (4R,5S)-dethiobiotin + ADP + phosphate + 3 H(+) [RHEA:15805]
Step 2 of 2: biotin synthase (EC 2.8.1.6). Genes: bioB (XpiCFBP4643_09380, A0A2S7D4D9)
  (4R,5S)-dethiobiotin + (sulfur carrier)-SH + 2 reduced [2Fe-2S]-[ferredoxin] + 2 S-adenosyl-L-methionine = (sulfur carrier)-H + biotin + 2 5'-deoxyadenosine + 2 L-methionine + 2 oxidized [2Fe-2S]-[ferredoxin] [RHEA:22060]

Not placed at a step:
Member: malonyl-[acyl-carrier protein] O-methyltransferase (EC 2.1.1.197). Genes: bioC (XpiCFBP4643_09405, A0A2S7D4D5)
  malonyl-[ACP] + S-adenosyl-L-methionine = malonyl-[ACP] methyl ester + S-adenosyl-L-homocysteine [RHEA:17105]
Member: 8-amino-7-oxononanoate synthase (EC 2.3.1.47). Genes: bioF (XpiCFBP4643_09385, A0A2S7D4H0)
  6-carboxyhexanoyl-[ACP] + L-alanine + H(+) = (8S)-8-amino-7-oxononanoate + holo-[ACP] + CO2 [RHEA:42288]
Member: pimeloyl-[acyl-carrier protein] methyl ester esterase (EC 3.1.1.85). Genes: bioH (XpiCFBP4643_09395, A0A2S7D4N0)
  6-carboxyhexanoyl-[ACP] methyl ester + H2O = 6-carboxyhexanoyl-[ACP] + methanol + H(+) [RHEA:42700]
